L-phenylalanine degradation in Hymenobacter fodinae

Class: Amino-acid degradation. Proteins placed by automatic annotation (unreviewed entries).

Other members. Genes: fahA (EU556_23425, A0A4Z0NZU7)
